RNA processing > organelle machinery > RNA modification > C-to-U RNA editing > PPR-type RNA editing factor activities > RNA editing factor (MEF1)
Lactuca sativa, MapMan bin assignment (PLAZA 5.0)

Identifier: 16.11.3.3.4.3
Parent bin: RNA processing > organelle machinery > RNA modification > C-to-U RNA editing > PPR-type RNA editing factor activities

Genes assigned to this bin (1):
- Lsat_1_v5_gn_9_27361
